A KEGG organism pathway
Organism: Kwoniella botswanensis (Eukaryotes > Fungi > Basidiomycetes > Tremellomycetes)
Projected from a reference pathway through KEGG orthologs, so not all of it need apply to this organism.
Only part of this genome's gene assignments is listed here.

[Genes]
  L199_001515 (90012502): S-phase kinase-associated protein 1 [K03094]
  L199_004514 (90015498): casein kinase II subunit beta [K03115]
  L199_006837 (90017821): casein kinase II subunit beta [K03115]
  L199_002179 (90013166): histone deacetylase 1/2 [K06067; EC 3.5.1.98]
  L199_002637 (90013623): histone deacetylase 1/2 [K06067; EC 3.5.1.98]
  L199_005443 (90016427): histone deacetylase 1/2 [K06067; EC 3.5.1.98]
  L199_002151 (90013138): ubiquitin-conjugating enzyme E2 D [K06689; EC 2.3.2.23]
  L199_003027 (90014013): ubiquitin carboxyl-terminal hydrolase 7 [K11838; EC 3.4.19.12]

Name of this pathway: Polycomb repressive complex - Kwoniella botswanensis
KEGG pathway kbo03083
Class: Genetic Information Processing > Chromosome
